GMP biosynthesis in Ailuropoda melanoleuca

Class: Purine metabolism. Proteins placed by automatic annotation (unreviewed entries).

Sub-pathway: GMP from XMP (L-Gln route)
Step 1 of 1: GMP synthase (glutamine-hydrolyzing) (EC 6.3.5.2). Genes: GMPS (G1L737)
  XMP + L-glutamine + ATP + H2O = GMP + L-glutamate + AMP + diphosphate + 2 H(+) [RHEA:11680]
